MapMan bin: Cellular respiration > glycolysis > methylglyoxal degradation > D-lactate dehydrogenase
Species: Oryza sativa Kitaake
Database: MapMan bin assignment (PLAZA 5.0)
Identifier: 2.1.2.4
Parent bin: Cellular respiration > glycolysis > methylglyoxal degradation

Genes assigned to this bin (1):
- OsKitaake07g042100
